UDP-alpha-D-glucuronate biosynthesis in Schizopora paradoxa

Class: Nucleotide-sugar biosynthesis. Proteins placed by automatic annotation (unreviewed entries).

Sub-pathway: UDP-alpha-D-glucuronate from UDP-alpha-D-glucose
Step 1 of 1: UDP-glucose 6-dehydrogenase (EC 1.1.1.22). Genes: SCHPADRAFT_902301 (A0A0H2S1A7)
  UDP-alpha-D-glucose + 2 NAD(+) + H2O = UDP-alpha-D-glucuronate + 2 NADH + 3 H(+) [RHEA:23596]
